# Vitamin B6 metabolism - Vibrio diabolicus
KEGG pathway vdb00750
Organism: Vibrio diabolicus (Prokaryotes > Bacteria > other Gammaproteobacteria > Vibrio)
Derived from the reference map by orthology, which does not show that the pathway is active here.
Class: Metabolism > Metabolism of cofactors and vitamins

## Pyridoxal phosphate biosynthesis, erythrose-4P => pyridoxal-P (module M00124, complete in this genome)
Step 1: D-Erythrose 4-phosphate <=> 4-Phospho-D-erythronate. D-Erythrose 4-phosphate + NAD+ + H2O <=> 4-Phospho-D-erythronate + NADH + H+ (R01825, EC 1.2.1.72). Catalysed by D-erythrose 4-phosphate dehydrogenase: AL552_21710.
Step 2: 4-Phospho-D-erythronate <=> 2-Oxo-3-hydroxy-4-phosphobutanoate. 4-Phospho-D-erythronate + NAD+ <=> 2-Oxo-3-hydroxy-4-phosphobutanoate + NADH + H+ (R04210, EC 1.1.1.290). Catalysed by erythronate-4-phosphate dehydrogenase: AL552_19545.
Step 3: 2-Oxo-3-hydroxy-4-phosphobutanoate <=> O-Phospho-4-hydroxy-L-threonine. O-Phospho-4-hydroxy-L-threonine + 2-Oxoglutarate <=> 2-Oxo-3-hydroxy-4-phosphobutanoate + L-Glutamate (R05085, EC 2.6.1.52). Catalysed by phosphoserine aminotransferase: AL552_14480.
Step 4: O-Phospho-4-hydroxy-L-threonine => 2-Amino-3-oxo-4-phosphonooxybutyrate. O-Phospho-4-hydroxy-L-threonine + NAD+ <=> 2-Amino-3-oxo-4-phosphonooxybutyrate + NADH + H+ (R05681, EC 1.1.1.262). Catalysed by 4-hydroxythreonine-4-phosphate dehydrogenase: pdxA (AL552_10100).
Step 5: 2-Amino-3-oxo-4-phosphonooxybutyrate => 3-Amino-2-oxopropyl phosphate. 2-Amino-3-oxo-4-phosphonooxybutyrate <=> 3-Amino-2-oxopropyl phosphate + CO2 (R07406, EC 1.1.1.262). Catalysed by 4-hydroxythreonine-4-phosphate dehydrogenase: pdxA.
Step 6: 3-Amino-2-oxopropyl phosphate => Pyridoxine phosphate. 3-Amino-2-oxopropyl phosphate + 1-Deoxy-D-xylulose 5-phosphate <=> Pyridoxine phosphate + Orthophosphate + 2 H2O (R05838, EC 2.6.99.2). Catalysed by pyridoxine 5-phosphate synthase: AL552_21545.
Step 7: Pyridoxine phosphate => Pyridoxal phosphate. Pyridoxine phosphate + Oxygen <=> Hydrogen peroxide + Pyridoxal phosphate (R00278, EC 1.4.3.5). Catalysed by pyridoxamine 5'-phosphate oxidase: pdxH (AL552_03305).

## Further reactions
  O-Phospho-4-hydroxy-L-threonine => 4-Hydroxy-L-threonine. O-Phospho-4-hydroxy-L-threonine + H2O <=> 4-Hydroxy-L-threonine + Orthophosphate (R05086, EC 4.2.3.1). Catalysed by threonine synthase: AL552_10795.
  Pyridoxal => Pyridoxal phosphate. ATP + Pyridoxal <=> ADP + Pyridoxal phosphate (R00174, EC 2.7.1.35). Catalysed by pyridoxine kinase: AL552_03755.
  Pyridoxal phosphate => Pyridoxal. Pyridoxal phosphate + H2O <=> Pyridoxal + Orthophosphate (R00173, EC 3.1.3.74). Catalysed by sugar-phosphatase / pyridoxal phosphatase: AL552_23920.
  Pyridoxine <=> Pyridoxal. Pyridoxine + Oxygen <=> Pyridoxal + Hydrogen peroxide (R01711, EC 1.4.3.5). Catalysed by pyridoxamine 5'-phosphate oxidase: pdxH.
  Pyridoxine => Pyridoxine phosphate. ATP + Pyridoxine <=> ADP + Pyridoxine phosphate (R01909, EC 2.7.1.35). Catalysed by pyridoxine kinase: AL552_03755.
  Pyridoxine phosphate => Pyridoxine. Pyridoxine + Orthophosphate <=> Pyridoxine phosphate + H2O (R01911, EC 3.1.3.74). Catalysed by sugar-phosphatase / pyridoxal phosphatase: AL552_23920.
  Pyridoxamine phosphate => Pyridoxal phosphate. Pyridoxamine phosphate + H2O + Oxygen <=> Pyridoxal phosphate + Ammonia + Hydrogen peroxide (R00277, EC 1.4.3.5). Catalysed by pyridoxamine 5'-phosphate oxidase: pdxH.
  Pyridoxamine <=> Pyridoxal. Pyridoxamine + H2O + Oxygen <=> Pyridoxal + Ammonia + Hydrogen peroxide (R01710, EC 1.4.3.5). Catalysed by pyridoxamine 5'-phosphate oxidase: pdxH.
  Pyridoxamine => Pyridoxamine phosphate. ATP + Pyridoxamine <=> ADP + Pyridoxamine phosphate (R02493, EC 2.7.1.35). Catalysed by pyridoxine kinase: AL552_03755.

## Modules complete in this genome
  Pyridoxal phosphate biosynthesis, erythrose-4P => pyridoxal-P (M00124)
